Predicted complex DDX60L-ZCCHC10
Organism: Homo sapiens
Complex Portal accession: CPX-25270

Components:
- DDX60L (Probable ATP-dependent RNA helicase DDX60-like, UniProt Q5H9U9)
- ZCCHC10 (Zinc finger CCHC domain-containing protein 10, UniProt Q8TBK6)

hu.MAP: huMAP3_02217.1
Evidence: machine learning method evidence used in automatic assertion (ECO:0008004)